Pathway: Vitamin B6 metabolism - Vespula pensylvanica (western yellowjacket)
KEGG pathway vps00750
Organism: Vespula pensylvanica (western yellowjacket) (Eukaryotes > Animals > Insects > Hymenoptera)
Genes are placed on KEGG's reference pathway by orthology. The organism may not use every step.
Class: Metabolism > Metabolism of cofactors and vitamins

Reactions:
  2-Oxo-3-hydroxy-4-phosphobutanoate <=> O-Phospho-4-hydroxy-L-threonine. O-Phospho-4-hydroxy-L-threonine + 2-Oxoglutarate <=> 2-Oxo-3-hydroxy-4-phosphobutanoate + L-Glutamate (R05085, EC 2.6.1.52). Catalysed by phosphoserine aminotransferase: 122637330.
  Pyridoxine phosphate => Pyridoxal phosphate. Pyridoxine phosphate + Oxygen <=> Hydrogen peroxide + Pyridoxal phosphate (R00278, EC 1.4.3.5). Catalysed by pyridoxamine 5'-phosphate oxidase: 122634832, 122636257, 122636622.
  Pyridoxal => Pyridoxal phosphate. ATP + Pyridoxal <=> ADP + Pyridoxal phosphate (R00174, EC 2.7.1.35). Catalysed by pyridoxine kinase: Pdxk (122629140).
  Pyridoxal phosphate => Pyridoxal. Pyridoxal phosphate + H2O <=> Pyridoxal + Orthophosphate (R00173, EC 3.1.3.74). Catalysed by pyridoxal phosphate phosphatase PHOSPHO2: 122636262.
  Pyridoxine <=> Pyridoxal. Pyridoxine + Oxygen <=> Pyridoxal + Hydrogen peroxide (R01711, EC 1.4.3.5). Catalysed by pyridoxamine 5'-phosphate oxidase: 122634832, 122636257, 122636622.
  Pyridoxine => Pyridoxine phosphate. ATP + Pyridoxine <=> ADP + Pyridoxine phosphate (R01909, EC 2.7.1.35). Catalysed by pyridoxine kinase: Pdxk.
  Pyridoxine phosphate => Pyridoxine. Pyridoxine + Orthophosphate <=> Pyridoxine phosphate + H2O (R01911, EC 3.1.3.74). Catalysed by pyridoxal phosphate phosphatase PHOSPHO2: 122636262.
  Pyridoxamine phosphate => Pyridoxal phosphate. Pyridoxamine phosphate + H2O + Oxygen <=> Pyridoxal phosphate + Ammonia + Hydrogen peroxide (R00277, EC 1.4.3.5). Catalysed by pyridoxamine 5'-phosphate oxidase: 122634832, 122636257, 122636622.
  Pyridoxamine <=> Pyridoxal. Pyridoxamine + H2O + Oxygen <=> Pyridoxal + Ammonia + Hydrogen peroxide (R01710, EC 1.4.3.5). Catalysed by pyridoxamine 5'-phosphate oxidase: 122634832, 122636257, 122636622.
  Pyridoxamine => Pyridoxamine phosphate. ATP + Pyridoxamine <=> ADP + Pyridoxamine phosphate (R02493, EC 2.7.1.35). Catalysed by pyridoxine kinase: Pdxk.
  Pyridoxamine phosphate => Pyridoxamine. Pyridoxamine + Orthophosphate <=> Pyridoxamine phosphate + H2O (R02494, EC 3.1.3.74). Catalysed by pyridoxal phosphate phosphatase PHOSPHO2: 122636262.
